Terpenoid backbone biosynthesis - Pedobacter endophyticus
KEGG pathway pex00900
Organism: Pedobacter endophyticus (Prokaryotes > Bacteria > Bacteroidota > Pedobacter)
The steps and any description are KEGG's general ones. This genome's genes are matched to them by orthology.
Class: Metabolism > Metabolism of terpenoids and polyketides

Terpenoids, also known as isoprenoids, are a large class of natural products consisting of isoprene (C5) units. There are two biosynthetic pathways, the mevalonate pathway and the non-mevalonate pathway or the MEP/DOXP pathway, for the terpenoid building blocks: isopentenyl diphosphate (IPP) and dimethylallyl diphosphate (DMAPP). The action of prenyltransferases then generates higher-order building blocks: geranyl diphosphate (GPP), farsenyl diphosphate (FPP), and geranylgeranyl diphosphate (GGPP), which are the precursors of monoterpenoids (C10), sesquiterpenoids (C15), and diterpenoids (C20), respectively. Condensation of these building blocks gives rise to the precursors of sterols (C30) and carotenoids (C40). The MEP/DOXP pathway is absent in higher animals and fungi, but in green plants the MEP/DOXP and mevalonate pathways co-exist in separate cellular compartments. The MEP/DOXP pathway, operating in the plastids, is responsible for the formation of essential oil monoterpenes and linalyl acetate, some sesquiterpenes, diterpenes, and carotenoids and phytol. The mevalonate pathway, operating in the cytosol, gives rise to triterpenes, sterols, and most sesquiterpenes.

## C5 isoprenoid biosynthesis, non-mevalonate pathway (module M00096, complete in this genome)
(1) D-Glyceraldehyde 3-phosphate + Pyruvate <=> 1-Deoxy-D-xylulose 5-phosphate. Pyruvate + D-Glyceraldehyde 3-phosphate <=> 1-Deoxy-D-xylulose 5-phosphate + CO2 (R05636, EC 2.2.1.7). Catalysed by 1-deoxy-D-xylulose-5-phosphate synthase: IZT61_14860.
(2) 1-Deoxy-D-xylulose 5-phosphate => 2-C-Methyl-D-erythritol 4-phosphate. 2-C-Methyl-D-erythritol 4-phosphate + NADP+ <=> 1-Deoxy-D-xylulose 5-phosphate + NADPH + H+ (R05688, EC 1.1.1.267). Catalysed by 1-deoxy-D-xylulose-5-phosphate reductoisomerase: IZT61_06710.
(3) 2-C-Methyl-D-erythritol 4-phosphate => 4-(Cytidine 5'-diphospho)-2-C-methyl-D-erythritol. 2-C-Methyl-D-erythritol 4-phosphate + CTP <=> 4-(Cytidine 5'-diphospho)-2-C-methyl-D-erythritol + Diphosphate (R05633, EC 2.7.7.60). Catalysed by 2-C-methyl-D-erythritol 4-phosphate cytidylyltransferase: IZT61_00120.
(4) 4-(Cytidine 5'-diphospho)-2-C-methyl-D-erythritol => 2-Phospho-4-(cytidine 5'-diphospho)-2-C-methyl-D-erythritol. 4-(Cytidine 5'-diphospho)-2-C-methyl-D-erythritol + ATP <=> 2-Phospho-4-(cytidine 5'-diphospho)-2-C-methyl-D-erythritol + ADP (R05634, EC 2.7.1.148). Catalysed by 4-diphosphocytidyl-2-C-methyl-D-erythritol kinase: IZT61_20475.
(5) 2-Phospho-4-(cytidine 5'-diphospho)-2-C-methyl-D-erythritol => 2-C-Methyl-D-erythritol 2,4-cyclodiphosphate. 2-Phospho-4-(cytidine 5'-diphospho)-2-C-methyl-D-erythritol <=> 2-C-Methyl-D-erythritol 2,4-cyclodiphosphate + CMP (R05637, EC 4.6.1.12). Catalysed by 2-C-methyl-D-erythritol 2,4-cyclodiphosphate synthase: IZT61_14045.
(6) 2-C-Methyl-D-erythritol 2,4-cyclodiphosphate => 1-Hydroxy-2-methyl-2-butenyl 4-diphosphate. 2-C-Methyl-D-erythritol 2,4-cyclodiphosphate + 2 Reduced ferredoxin <=> 1-Hydroxy-2-methyl-2-butenyl 4-diphosphate + H2O + 2 Oxidized ferredoxin (R08689, EC 1.17.7.1). Catalysed by (E)-4-hydroxy-3-methylbut-2-enyl-diphosphate synthase: ispG (IZT61_08190). Alternatively: 1-Hydroxy-2-methyl-2-butenyl 4-diphosphate + H2O + Oxidized flavodoxin <=> 2-C-Methyl-D-erythritol 2,4-cyclodiphosphate + Reduced flavodoxin (R10859, EC 1.17.7.3). Catalysed by (E)-4-hydroxy-3-methylbut-2-enyl-diphosphate synthase: ispG.
(7) 1-Hydroxy-2-methyl-2-butenyl 4-diphosphate => Isopentenyl diphosphate. 1-Hydroxy-2-methyl-2-butenyl 4-diphosphate + 2 Reduced ferredoxin + 2 H+ <=> Isopentenyl diphosphate + 2 Oxidized ferredoxin + H2O (R05884, EC 1.17.7.4). Catalysed by 4-hydroxy-3-methylbut-2-en-1-yl diphosphate reductase: IZT61_17370.
(8) Isopentenyl diphosphate <=> Dimethylallyl diphosphate (R01123, EC 5.3.3.2). Catalysed by isopentenyl-diphosphate Delta-isomerase: idi (IZT61_05845).

## C10-C20 isoprenoid biosynthesis, bacteria (module M00364, complete in this genome)
(1) Dimethylallyl diphosphate + Isopentenyl diphosphate => Geranyl diphosphate. Dimethylallyl diphosphate + Isopentenyl diphosphate <=> Diphosphate + Geranyl diphosphate (R01658, EC 2.5.1.1). Catalysed by geranylgeranyl diphosphate synthase, type II: IZT61_04005.
(2) Geranyl diphosphate + Isopentenyl diphosphate => trans,trans-Farnesyl diphosphate. Geranyl diphosphate + Isopentenyl diphosphate <=> Diphosphate + trans,trans-Farnesyl diphosphate (R02003, EC 2.5.1.10). Catalysed by geranylgeranyl diphosphate synthase, type II: IZT61_04005.
(3) trans,trans-Farnesyl diphosphate + Isopentenyl diphosphate => Geranylgeranyl diphosphate. trans,trans-Farnesyl diphosphate + Isopentenyl diphosphate <=> Diphosphate + Geranylgeranyl diphosphate (R02061, EC 2.5.1.29). Catalysed by geranylgeranyl diphosphate synthase, type II: IZT61_04005.

## Further reactions
  Acetyl-CoA <=> Acetoacetyl-CoA. 2 Acetyl-CoA <=> CoA + Acetoacetyl-CoA (R00238, EC 2.3.1.9). Catalysed by acetyl-CoA C-acetyltransferase: IZT61_02300.
  trans-Anhydromevalonate 5-phosphate => Isopentenyl phosphate. trans-Anhydromevalonate 5-phosphate <=> Isopentenyl phosphate + CO2 (R12895, EC 4.1.1.126). Catalysed by flavin prenyltransferase: IZT61_05610.
  1-Hydroxy-2-methyl-2-butenyl 4-diphosphate => Dimethylallyl diphosphate. Dimethylallyl diphosphate + 2 Oxidized ferredoxin + H2O <=> 1-Hydroxy-2-methyl-2-butenyl 4-diphosphate + 2 Reduced ferredoxin + 2 H+ (R08210, EC 1.17.7.4). Catalysed by 4-hydroxy-3-methylbut-2-en-1-yl diphosphate reductase: IZT61_17370.
  trans,trans-Farnesyl diphosphate => di-trans,poly-cis-Undecaprenyl diphosphate. trans,trans-Farnesyl diphosphate + 8 Isopentenyl diphosphate <=> di-trans,poly-cis-Undecaprenyl diphosphate + 8 Diphosphate (R06447, EC 2.5.1.31). Catalysed by undecaprenyl diphosphate synthase: IZT61_19685.
  trans,trans-Farnesyl diphosphate => all-trans-Octaprenyl diphosphate. trans,trans-Farnesyl diphosphate + 5 Isopentenyl diphosphate <=> all-trans-Octaprenyl diphosphate + 5 Diphosphate (R09248, EC 2.5.1.90). Catalysed by octaprenyl-diphosphate synthase: IZT61_09480.

## Modules complete in this genome
  C10-C20 isoprenoid biosynthesis, bacteria (M00364)
  C5 isoprenoid biosynthesis, non-mevalonate pathway (M00096)
